Organism: Chenopodium quinoa
Source: MapMan bin assignment (MapMan store resource 546)

Genes assigned to this bin (2):
- aur62031140-ra
- aur62036545-ra

MapMan bin: Coenzyme metabolism > chlorophyll metabolism > chlorophyll biosynthesis > magnesium-chelatase complex > component CHLI
Identifier: 7.13.1.1.3
Parent bin: Coenzyme metabolism > chlorophyll metabolism > chlorophyll biosynthesis > magnesium-chelatase complex
